One subsystem of AGORA2 Ardenticatena maritima 110S, a genome-scale metabolic model of Ardenticatena maritima 110S, version 2.01: 4 reactions and 4 genes.

1. Myo-inositol-1-phosphate isomerase, EC 5.5.1.4
   1D-myo-inositol 1-phosphate(2-) <-> D-Glucose 6-phosphate  (cytosol)
   Genes: ARMA_RS09520
   MetaNetX MNXR69445

2. Myo-Inositol 1-Phosphatase, EC 3.1.3.25
   H2O + 1D-myo-inositol 1-phosphate(2-) -> myo-inositol + phosphate  (cytosol)
   Genes: ARMA_RS04320 or ARMA_RS12005 or ARMA_RS11310
   Rhea 27673; KEGG R01185; MetaNetX MNXR101570

3. Myo-Inositol 3-Phosphatase, EC 3.1.3.25
   H2O + 1D-myo-inositol 3-phosphate(2-) -> myo-inositol + phosphate  (cytosol)
   Genes: ARMA_RS04320 or ARMA_RS12005 or ARMA_RS11310
   Rhea 30742; KEGG R01187; MetaNetX MNXR101574

4. Myo-Inositol 4-Phosphatase, EC 3.1.3.25
   H2O + 1D-myo-inositol 4-phosphate(2-) -> myo-inositol + phosphate  (cytosol)
   Genes: ARMA_RS11310 or ARMA_RS12005 or ARMA_RS04320
   Rhea 30738; KEGG R01186; MetaNetX MNXR101579

Genes: ARMA_RS09520, ARMA_RS04320, ARMA_RS12005, ARMA_RS11310

Subsystem: Inositol phosphate metabolism